Solute transport > carrier-mediated transport > APC superfamily > SulP family > molybdate transporter (MOT)
Brassica rapa, MapMan bin assignment (PLAZA 5.0)

Identifier: 24.2.3.1.2
Parent bin: Solute transport > carrier-mediated transport > APC superfamily > SulP family

Genes assigned to this bin (3):
- BraA01t00756Z
- BraA07t32037Z
- BraA09t40952Z
